Organism: Pararobbsia silviterrae. Proteins placed by automatic annotation (unreviewed entries).

Sub-pathway: S-adenosyl-L-methionine from L-methionine
Step 1 of 1: methionine adenosyltransferase (EC 2.5.1.6). Genes: metK (D7S86_01015, A0A494Y780)
  L-methionine + ATP + H2O = S-adenosyl-L-methionine + phosphate + diphosphate [RHEA:21080]

Pathway: S-adenosyl-L-methionine biosynthesis (amino-acid biosynthesis) in Pararobbsia silviterrae.
